FAD biosynthesis in Roseovarius nubinhibens ISM

Class: Cofactor biosynthesis. Proteins placed by automatic annotation (unreviewed entries).

Sub-pathway: FAD from FMN
Step 1 of 1: FAD synthase (EC 2.7.7.2); riboflavin kinase (EC 2.7.1.26). Genes: ISM_11795 (A3SRP6)
  FMN + ATP + H(+) = FAD + diphosphate [RHEA:17237]
  riboflavin + ATP = FMN + ADP + H(+) [RHEA:14357]
